A KEGG organism pathway
Organism: Actinomyces marmotae (Prokaryotes > Bacteria > Actinomycetota > Actinomyces)
The steps and any description are KEGG's general ones. This genome's genes are matched to them by orthology.

[Reactions]
  3-Oxopropanoate => Acetyl-CoA. 3-Oxopropanoate + CoA + NAD+ <=> Acetyl-CoA + CO2 + NADH + H+ (R00705, EC 1.2.1.18, 1.2.1.27). Catalysed by malonate-semialdehyde dehydrogenase (acetylating) / methylmalonate-semialdehyde dehydrogenase: HPC72_02755.
  3-Oxopropanoate => Acetyl-CoA. 3-Oxopropanoate + CoA + NADP+ <=> Acetyl-CoA + CO2 + NADPH + H+ (R00706, EC 1.2.1.18). Catalysed by malonate-semialdehyde dehydrogenase (acetylating) / methylmalonate-semialdehyde dehydrogenase: HPC72_02755.
  beta-Alanine <=> 3-Oxopropanoate. beta-Alanine + 2-Oxoglutarate <=> 3-Oxopropanoate + L-Glutamate (R00908, EC 2.6.1.19). Catalysed by 4-aminobutyrate aminotransferase / (S)-3-amino-2-methylpropionate transaminase / 5-aminovalerate transaminase: gabT (HPC72_08315).
  beta-Alanine => Pantothenate. ATP + (R)-Pantoate + beta-Alanine <=> AMP + Diphosphate + Pantothenate (R02473, EC 6.3.2.1). Catalysed by pantoate--beta-alanine ligase: panC (HPC72_08350).

The pathway described above: beta-Alanine metabolism - Actinomyces marmotae
KEGG pathway amam00410
Class: Metabolism > Metabolism of other amino acids
